Organism: Neoundibacterium piscinae. Proteins placed by automatic annotation (unreviewed entries).

Sub-pathway: 5-phospho-alpha-D-ribose 1-diphosphate from D-ribose 5-phosphate (route I)
Step 1 of 1: ribose-phosphate diphosphokinase (EC 2.7.6.1). Genes: prs (EJG51_008510, A0A6M4A3W4)
  D-ribose 5-phosphate + ATP = 5-phospho-alpha-D-ribose 1-diphosphate + AMP + H(+) [RHEA:15609]

Pathway: 5-phospho-alpha-D-ribose 1-diphosphate biosynthesis (metabolic intermediate biosynthesis) in Neoundibacterium piscinae.
